One subsystem of Gut microbiome atlas model msp_0984, a genome-scale metabolic model of unclassified Sutterellaceae (metagenomic species pangenome msp_0984): 21 reactions.
The model file names no subsystems; reactions are grouped by the subsystem or pathway that their identifiers have in BiGG, VMH, KEGG or MetaCyc, so a group may be only a fragment of its pathway.

1. S-Adenosyl-L-homocysteine hydrolase, EC 3.3.1.1
   Adenosine + Homocysteine => H2O + S-Adenosyl-homocysteine  (cytosol)

2. S-Adenosyl-L-homocysteine homocysteinylribohydrolase, EC 3.2.2.9
   H2O + S-Adenosyl-homocysteine <=> Adenine + S-Ribosylhomocysteine  (cytosol)

3. 5'-Methylthioadenosine:orthophosphate, EC 2.4.2.28
   Phosphate + H+ + 5-Methylthioadenosine <=> Adenine + methylthioribose-1-phosphate  (cytosol)

4. 5-Methylthio-5-deoxy-D-ribose-1-phosphate ketol-isomerase, EC 5.3.1.23
   methylthioribose-1-phosphate <=> methylthioribulose-1-phosphate  (cytosol)

5. S-Methyl-5-thio-D-ribulose-1-phosphate hydro-lyase, EC 4.2.1.109
   methylthioribulose-1-phosphate => H2O + 2,3-diketo5-methylthio-1-phosphopentane  (cytosol)

6. serine O-acetyltransferase, EC 2.3.1.30
   Acetyl-CoA + L-Serine => CoA + O-Acetyl-L-serine  (cytosol)

7. L-Serine hydro-lyase (deaminating), EC 4.3.1.17
   L-Serine <=> H2O + Dehydroalanine  (cytosol)

8. L-Cysteine L-homocysteine-lyase (deaminating), EC 4.1.99.1, 4.4.1.1, 4.4.1.8
   H2O + L-Cysteine => NH3 + Pyruvate + H2S  (cytosol)

9. L-Cystine Lysteine-lyase (deaminating), EC 4.4.1.1, 4.4.1.8
   H2O + L-Cystine <=> NH3 + Pyruvate + Thiocysteine  (cytosol)

10. 5-Methyltetrahydrofolate:L-homocysteine S-methyltransferase, EC 2.1.1.13, 2.1.1.14
   5-Methyltetrahydrofolate + Homocysteine => L-Methionine + Tetrahydrofolate  (cytosol)

11. ATP:L-methione S-adenosyltransferase, EC 2.5.1.6
   H2O + ATP + L-Methionine <=> Phosphate + PPi + S-Adenosyl-L-methionine  (cytosol)

12. S-Adenosyl-L-methionine carboxy-lyase, EC 4.1.1.50
   S-Adenosyl-L-methionine + H+ => CO2 + S-Adenosylmethioninamine  (cytosol)

13. S-Adenosylmethioninamine:putrescine 3-aminopropyltransferase, EC 2.5.1.16
   Putrescine + S-Adenosylmethioninamine => H+ + 5-Methylthioadenosine + Spermidine  (cytosol)

14. S-Adenosylmethioninamine:putrescine 3-aminopropyltransferase, EC 2.5.1.16, 2.5.1.22
   Spermidine + S-Adenosylmethioninamine => H+ + 5-Methylthioadenosine + Spermine  (cytosol)

15. S-Adenosyl-L-methionine:DNA (cytosine-5-)-methyltransferase, EC 2.1.1.37
   S-Adenosyl-L-methionine + DNA cytosine => S-Adenosyl-homocysteine + H+ + DNA 5-methylcytosine  (cytosol)

16. 2-keto-4-methylthiobutyrate transamination, EC 2.6.1.5, 2.6.1.57
   L-Glutamate + 4-methylthio 2-oxobutyrate <=> 2-Oxoglutarate + L-Methionine  (cytosol)

17. L-Cysteine:2-oxoglutarate aminotransferase, EC 2.6.1.3, 2.6.1.1
   2-Oxoglutarate + L-Cysteine <=> L-Glutamate + Mercaptopyruvate  (cytosol)

18. L-Cysteate:2-oxoglutarate aminotransferase, EC 2.6.1.1
   2-Oxoglutarate + L-Cysteate <=> L-Glutamate + 3-Sulfopyruvate  (cytosol)

19. 3-Sulfino-L-alanine:2-oxoglutarate aminotransferase, EC 2.6.1.1
   L-Glutamate + 3-Sulfinopyruvate => 2-Oxoglutarate + 3-Sulfinoalanine  (cytosol)

20. 3-Mercaptopyruvate:cyanide sulfurtransferase, EC 2.8.1.2
   Sulfite + Mercaptopyruvate => Pyruvate + H+ + H2S2O3  (cytosol)

21. Acetyl-CoA:L-homoserine O-acetyltransferase, EC 2.3.1.31
   Acetyl-CoA + L-Homoserine => CoA + O-Acetyl-L-homoserine  (cytosol)

Subsystem: Cysteine and methionine metabolism